Propanoyl-CoA degradation in Mycobacterium seoulense

Class: Metabolic intermediate metabolism. Proteins placed by automatic annotation (unreviewed entries).

Sub-pathway: succinyl-CoA from propanoyl-CoA
Step 3 of 3: methylmalonyl-CoA mutase (EC 5.4.99.2). Genes: mutA (MSEO_09510, A0A7I7NX79)
  (R)-methylmalonyl-CoA = succinyl-CoA [RHEA:22888]
